# Protein translocation > endoplasmic reticulum > GET post-translational insertion system > GET4-GET5 scaffold subcomplex > GET3-recruitment component GET4

Organism: Chenopodium quinoa
Source: MapMan bin assignment (PLAZA 5.0)

Genes assigned to this bin (2):
- LOC110702247 (Golgi to ER traffic protein 4 homolog)
- LOC110710320 (Golgi to ER traffic protein 4 homolog)

Identifier: 23.3.2.3.1
Parent bin: Protein translocation > endoplasmic reticulum > GET post-translational insertion system > GET4-GET5 scaffold subcomplex
